Protoheme biosynthesis in Planococcus glaciei

Class: Porphyrin-containing compound metabolism. Proteins placed by automatic annotation (unreviewed entries).

Member: coproporphyrinogen III oxidase (coproporphyrin-forming) (EC 1.3.3.15). Genes: HF394_08375 (A0A7H8Q990), hemY (HF394_12910, A0A7H8QBZ0)
  coproporphyrinogen III + 3 O2 = coproporphyrin III + 3 H2O2 [RHEA:43436]
Member: coproporphyrin ferrochelatase (EC 4.99.1.9). Genes: hemH (HF394_12905, A0A7H8QFA9)
  Fe-coproporphyrin III + 2 H(+) = coproporphyrin III + Fe(2+) [RHEA:49572]
